Alanine and Aspartate Metabolism in bacterium A52C2
Subsystem of EMBL GEMs bacterium A52C2, a genome-scale metabolic model of bacterium A52C2. It holds 8 reactions and 12 genes.
The model file names no subsystems; reactions are grouped by the subsystem or pathway that their identifiers have in BiGG, VMH, KEGG or MetaCyc, so a group may be only a fragment of its pathway.

reaction | equation | compartment | EC | gene rule | PMID
ALAR: Alanine racemase | L-Alanine <=> D-Alanine | cytosol | 5.1.1.1 | WP_092495088.1 or WP_092495573.1 | -
DAAD: D-Amino acid dehydrogenase | D-Alanine + FAD + H2O => FADH2 + Ammonium + Pyruvate | cytosol | 1.4.99.1 | WP_092495532.1 | -
ALATA_L: L-alanine transaminase | 2-Oxoglutarate + L-Alanine <=> L-Glutamate + Pyruvate | cytosol | 2.6.1.2 | WP_092495274.1 or WP_092496645.1 | -
ASPTA: Aspartate transaminase | 2-Oxoglutarate + L-Aspartate <=> L-Glutamate + Oxaloacetate | cytosol | 2.6.1.1 | WP_092495020.1 or WP_092496354.1 or WP_092496645.1 or WP_092497063.1 or WP_092499680.1 | -
ASNNpp: L-asparaginase | L-Asparagine + H2O => L-Aspartate + Ammonium | periplasm | 3.5.1.38 | WP_092495700.1 | -
ASNN: L-asparaginase | L-Asparagine + H2O => L-Aspartate + Ammonium | cytosol | 3.5.1.38 | WP_092495700.1 or WP_092499652.1 | -
ASNS2: Asparagine synthetase | L-Aspartate + ATP + Ammonium => AMP + L-Asparagine + H+ + Diphosphate | cytosol | 6.3.1.1 | WP_092495700.1 | -
ASPT: L-aspartase | L-Aspartate => Fumarate + Ammonium | cytosol | 4.3.1.1 | WP_092494637.1 | -

Genes: WP_092495088.1, WP_092495573.1, WP_092495274.1, WP_092496645.1, WP_092495700.1, WP_092499652.1, WP_092494637.1, WP_092495020.1, WP_092496354.1, WP_092497063.1, WP_092499680.1, WP_092495532.1